Pyruvate metabolism in Methylohalobius crimeensis 10Ki
Subsystem of EMBL GEMs Methylohalobius crimeensis 10Ki, a genome-scale metabolic model of Methylohalobius crimeensis 10Ki. It holds 13 reactions and 15 genes.
The model file names no subsystems; reactions are grouped by the subsystem or pathway that their identifiers have in BiGG, VMH, KEGG or MetaCyc, so a group may be only a fragment of its pathway.

reaction | equation | compartment | EC | gene rule | PMID
ACKr: Acetate kinase | Acetate + ATP <-> Acetyl phosphate + ADP | cytosol | 2.7.2.15 | WP_022948428.1 or WP_022949097.1 | -
ACS: Acetyl-CoA synthetase | Acetate + ATP + CoA -> Acetyl-CoA + AMP + Diphosphate | cytosol | 6.2.1.1 | WP_022948469.1 or WP_084684807.1 | -
ACALD: Acetaldehyde dehydrogenase (acetylating) | Acetaldehyde + CoA + NAD+ <-> Acetyl-CoA + H+ + NADH | cytosol | 1.2.1.10 | WP_022949745.1 | -
ADHEr: Acetaldehyde dehydrogenase | Acetyl-CoA + 2 H+ + 2 NADH -> CoA + Ethanol + 2 NAD+ | cytosol | - | WP_022949745.1 | -
ALCD2x: Alcohol dehydrogenase (ethanol) | Ethanol + NAD+ <-> Acetaldehyde + H+ + NADH | cytosol | 1.1.1.71 | WP_022949745.1 or WP_026596687.1 | -
ALCD2ir: Alcohol dehydrogenase  reverse rxn  acetaldehyde   ethanol | Acetaldehyde + H+ + NADH -> Ethanol + NAD+ | cytosol | 1.1.1.71 | WP_022949745.1 or WP_026596687.1 | -
ALR3: Aldose reductase (acetol) | Acetol + H+ + NADPH -> (S)-Propane-1,2-diol + NADP+ | cytosol | - | - | -
LacR: Lactate racemase | L-Lactate <-> D-Lactate | cytosol | 5.1.2.1 | - | -
LDH_D: D-lactate dehydrogenase | D-Lactate + NAD+ <-> H+ + NADH + Pyruvate | cytosol | 1.1.1.28 | WP_022950142.1 | -
POR5: Pyruvate synthase | CoA + 2 Flavodoxin semi oxidized + Pyruvate -> Acetyl-CoA + CO2 + 2 Flavodoxin reduced + H+ | cytosol | - | WP_026596330.1 | -
PYRDC: Pyruvate decarboxylase | H+ + Pyruvate -> Acetaldehyde + CO2 | cytosol | 4.1.1.1 | WP_022947818.1 | -
NAabcO: Sodium transport out via ABC system | ATP [cytosol] + H2O [cytosol] + Sodium [cytosol] -> ADP [cytosol] + H+ [cytosol] + Phosphate [cytosol] + Sodium [extracellular space] | several | 3.6.3.15, 3.6.3.7 | WP_022948787.1 and WP_022948937.1 | -
OAADC: Oxaloacetate decarboxylase | H+ + Oxaloacetate -> CO2 + Pyruvate | cytosol | 4.1.1.3 | WP_022947537.1 or (WP_022948821.1 and WP_022948822.1 and WP_022948823.1) | -